Polypeptide chain elongation in Shewanella bicestrii

Class: Protein biosynthesis. Proteins placed by automatic annotation (unreviewed entries).

Other members. Genes: efp (CF168_10045, A0A220ULS5)
